Evolutionarily conserved signaling intermediate in Toll pathway, mitochondrial (ECSIT, UniProt Q3SX05)

Organism: Bos taurus

Function:
Adapter protein of the Toll-like and IL-1 receptor signaling pathway that is involved in the activation of NF-kappa-B via MAP3K1. Promotes proteolytic activation of MAP3K1. Involved in the BMP signaling pathway. Required for normal embryonic development (By similarity).

Regulation:
TNF receptor-associated factor 6 activates (+) Evolutionarily conserved signaling intermediate in Toll pathway, mitochondrial
Evolutionarily conserved signaling intermediate in Toll pathway, mitochondrial activates (+) Mitogen-activated protein kinase kinase kinase 1 without Magnesium